Pathway: Fatty acid elongation - Myotis yumanensis (Yuma myotis)
KEGG pathway myum00062
Organism: Myotis yumanensis (Yuma myotis) (Eukaryotes > Animals > Mammals > Chiroptera)
Projected from a reference pathway through KEGG orthologs, so not all of it need apply to this organism.
Class: Metabolism > Lipid metabolism

Fatty acid elongation in mitochondria (module M00085, complete in this genome):
1) Acyl-CoA + Acetyl-CoA => 3-Oxoacyl-CoA. Acyl-CoA + Acetyl-CoA <=> CoA + 3-Oxoacyl-CoA (R00391, EC 2.3.1.16). Catalysed by acetyl-CoA acyltransferase 2: ACAA2 (139014203); acetyl-CoA acyltransferase: HADHB (139019746).
2) 3-Oxoacyl-CoA <=> (3S)-3-Hydroxyacyl-CoA. (3S)-3-Hydroxyacyl-CoA + NAD+ <=> 3-Oxoacyl-CoA + NADH + H+ (R01778, EC 1.1.1.211, 1.1.1.35). Catalysed by 3-hydroxyacyl-CoA dehydrogenase: HADH (139022389); enoyl-CoA hydratase / long-chain 3-hydroxyacyl-CoA dehydrogenase: HADHA (139019745).
3) (3S)-3-Hydroxyacyl-CoA <=> trans-2,3-Dehydroacyl-CoA. (3S)-3-Hydroxyacyl-CoA <=> trans-2,3-Dehydroacyl-CoA + H2O (R02685, EC 4.2.1.17). Catalysed by enoyl-CoA hydratase: ECHS1 (139021679); enoyl-CoA hydratase / long-chain 3-hydroxyacyl-CoA dehydrogenase: HADHA.
4) trans-2,3-Dehydroacyl-CoA => Acyl-CoA. Acyl-CoA + NADP+ <=> trans-2,3-Dehydroacyl-CoA + NADPH + H+ (R07162, EC 1.3.1.38). Catalysed by mitochondrial enoyl-[acyl-carrier protein] reductase / trans-2-enoyl-CoA reductase: MECR (139003095).
5) From the substrate of step 1: Butanoyl-CoA + Acetyl-CoA => 3-Oxohexanoyl-CoA. Acetyl-CoA + Butanoyl-CoA <=> CoA + 3-Oxohexanoyl-CoA (R01177, EC 2.3.1.16). Catalysed by acetyl-CoA acyltransferase 2: ACAA2; acetyl-CoA acyltransferase: HADHB.
6) 3-Oxohexanoyl-CoA <=> (S)-Hydroxyhexanoyl-CoA. (S)-Hydroxyhexanoyl-CoA + NAD+ <=> 3-Oxohexanoyl-CoA + NADH + H+ (R04748, EC 1.1.1.211, 1.1.1.35). Catalysed by 3-hydroxyacyl-CoA dehydrogenase: HADH; enoyl-CoA hydratase / long-chain 3-hydroxyacyl-CoA dehydrogenase: HADHA.
7) (S)-Hydroxyhexanoyl-CoA <=> trans-Hex-2-enoyl-CoA. (S)-Hydroxyhexanoyl-CoA <=> trans-Hex-2-enoyl-CoA + H2O (R04749, EC 4.2.1.17). Catalysed by enoyl-CoA hydratase: ECHS1; enoyl-CoA hydratase / long-chain 3-hydroxyacyl-CoA dehydrogenase: HADHA.
8) trans-Hex-2-enoyl-CoA => Hexanoyl-CoA. trans-Hex-2-enoyl-CoA + NADPH + H+ <=> Hexanoyl-CoA + NADP+ (R06985, EC 1.3.1.38). Catalysed by mitochondrial enoyl-[acyl-carrier protein] reductase / trans-2-enoyl-CoA reductase: MECR.
9) Hexanoyl-CoA + Acetyl-CoA => 3-Oxooctanoyl-CoA. Hexanoyl-CoA + Acetyl-CoA <=> CoA + 3-Oxooctanoyl-CoA (R04747, EC 2.3.1.16). Catalysed by acetyl-CoA acyltransferase 2: ACAA2; acetyl-CoA acyltransferase: HADHB.
10) 3-Oxooctanoyl-CoA <=> (S)-3-Hydroxyoctanoyl-CoA. (S)-3-Hydroxyoctanoyl-CoA + NAD+ <=> 3-Oxooctanoyl-CoA + NADH + H+ (R04745, EC 1.1.1.211, 1.1.1.35). Catalysed by 3-hydroxyacyl-CoA dehydrogenase: HADH; enoyl-CoA hydratase / long-chain 3-hydroxyacyl-CoA dehydrogenase: HADHA.
11) (S)-3-Hydroxyoctanoyl-CoA <=> trans-Oct-2-enoyl-CoA. (S)-3-Hydroxyoctanoyl-CoA <=> trans-Oct-2-enoyl-CoA + H2O (R04746, EC 4.2.1.17). Catalysed by enoyl-CoA hydratase: ECHS1; enoyl-CoA hydratase / long-chain 3-hydroxyacyl-CoA dehydrogenase: HADHA.
12) trans-Oct-2-enoyl-CoA => Octanoyl-CoA. Octanoyl-CoA + NADP+ <=> trans-Oct-2-enoyl-CoA + NADPH + H+ (R03776, EC 1.3.1.38). Catalysed by mitochondrial enoyl-[acyl-carrier protein] reductase / trans-2-enoyl-CoA reductase: MECR.
13) Octanoyl-CoA + Acetyl-CoA => 3-Oxodecanoyl-CoA. Octanoyl-CoA + Acetyl-CoA <=> CoA + 3-Oxodecanoyl-CoA (R03778, EC 2.3.1.16). Catalysed by acetyl-CoA acyltransferase 2: ACAA2; acetyl-CoA acyltransferase: HADHB.
14) 3-Oxodecanoyl-CoA <=> (S)-Hydroxydecanoyl-CoA. (S)-Hydroxydecanoyl-CoA + NAD+ <=> 3-Oxodecanoyl-CoA + NADH + H+ (R04743, EC 1.1.1.211, 1.1.1.35). Catalysed by 3-hydroxyacyl-CoA dehydrogenase: HADH; enoyl-CoA hydratase / long-chain 3-hydroxyacyl-CoA dehydrogenase: HADHA.
15) (S)-Hydroxydecanoyl-CoA <=> trans-Dec-2-enoyl-CoA. (S)-Hydroxydecanoyl-CoA <=> trans-Dec-2-enoyl-CoA + H2O (R04744, EC 4.2.1.17). Catalysed by enoyl-CoA hydratase: ECHS1; enoyl-CoA hydratase / long-chain 3-hydroxyacyl-CoA dehydrogenase: HADHA.
16) trans-Dec-2-enoyl-CoA => Decanoyl-CoA. Decanoyl-CoA + NADP+ <=> trans-Dec-2-enoyl-CoA + NADPH + H+ (R04753, EC 1.3.1.38). Catalysed by mitochondrial enoyl-[acyl-carrier protein] reductase / trans-2-enoyl-CoA reductase: MECR.
17) Decanoyl-CoA + Acetyl-CoA => 3-Oxododecanoyl-CoA. Decanoyl-CoA + Acetyl-CoA <=> CoA + 3-Oxododecanoyl-CoA (R04742, EC 2.3.1.16). Catalysed by acetyl-CoA acyltransferase 2: ACAA2; acetyl-CoA acyltransferase: HADHB.
18) 3-Oxododecanoyl-CoA <=> (S)-3-Hydroxydodecanoyl-CoA. (S)-3-Hydroxydodecanoyl-CoA + NAD+ <=> 3-Oxododecanoyl-CoA + NADH + H+ (R04741, EC 1.1.1.211, 1.1.1.35). Catalysed by 3-hydroxyacyl-CoA dehydrogenase: HADH; enoyl-CoA hydratase / long-chain 3-hydroxyacyl-CoA dehydrogenase: HADHA.
19) (S)-3-Hydroxydodecanoyl-CoA <=> 2-trans-Dodecenoyl-CoA. (S)-3-Hydroxydodecanoyl-CoA <=> 2-trans-Dodecenoyl-CoA + H2O (R04170, EC 4.2.1.17). Catalysed by enoyl-CoA hydratase: ECHS1; enoyl-CoA hydratase / long-chain 3-hydroxyacyl-CoA dehydrogenase: HADHA.
20) 2-trans-Dodecenoyl-CoA => Lauroyl-CoA. Lauroyl-CoA + NADP+ <=> 2-trans-Dodecenoyl-CoA + NADPH + H+ (R03856, EC 1.3.1.38). Catalysed by mitochondrial enoyl-[acyl-carrier protein] reductase / trans-2-enoyl-CoA reductase: MECR.
21) Lauroyl-CoA + Acetyl-CoA => 3-Oxotetradecanoyl-CoA. Lauroyl-CoA + Acetyl-CoA <=> CoA + 3-Oxotetradecanoyl-CoA (R03858, EC 2.3.1.16). Catalysed by acetyl-CoA acyltransferase 2: ACAA2; acetyl-CoA acyltransferase: HADHB.
22) 3-Oxotetradecanoyl-CoA <=> (S)-3-Hydroxytetradecanoyl-CoA. (S)-3-Hydroxytetradecanoyl-CoA + NAD+ <=> 3-Oxotetradecanoyl-CoA + NADH (R04739, EC 1.1.1.211, 1.1.1.35). Catalysed by 3-hydroxyacyl-CoA dehydrogenase: HADH; enoyl-CoA hydratase / long-chain 3-hydroxyacyl-CoA dehydrogenase: HADHA.
23) (S)-3-Hydroxytetradecanoyl-CoA <=> trans-Tetradec-2-enoyl-CoA. (S)-3-Hydroxytetradecanoyl-CoA <=> trans-Tetradec-2-enoyl-CoA + H2O (R04740, EC 4.2.1.17). Catalysed by enoyl-CoA hydratase: ECHS1; enoyl-CoA hydratase / long-chain 3-hydroxyacyl-CoA dehydrogenase: HADHA.
24) trans-Tetradec-2-enoyl-CoA => Tetradecanoyl-CoA. Tetradecanoyl-CoA + NADP+ <=> trans-Tetradec-2-enoyl-CoA + NADPH + H+ (R03989, EC 1.3.1.38). Catalysed by mitochondrial enoyl-[acyl-carrier protein] reductase / trans-2-enoyl-CoA reductase: MECR.
25) Tetradecanoyl-CoA + Acetyl-CoA => 3-Oxopalmitoyl-CoA. Tetradecanoyl-CoA + Acetyl-CoA <=> CoA + 3-Oxopalmitoyl-CoA (R03991, EC 2.3.1.16). Catalysed by acetyl-CoA acyltransferase 2: ACAA2; acetyl-CoA acyltransferase: HADHB.
26) 3-Oxopalmitoyl-CoA <=> (S)-3-Hydroxyhexadecanoyl-CoA. (S)-3-Hydroxyhexadecanoyl-CoA + NAD+ <=> 3-Oxopalmitoyl-CoA + NADH + H+ (R04737, EC 1.1.1.211, 1.1.1.35). Catalysed by 3-hydroxyacyl-CoA dehydrogenase: HADH; enoyl-CoA hydratase / long-chain 3-hydroxyacyl-CoA dehydrogenase: HADHA.
27) (S)-3-Hydroxyhexadecanoyl-CoA <=> trans-Hexadec-2-enoyl-CoA. (S)-3-Hydroxyhexadecanoyl-CoA <=> trans-Hexadec-2-enoyl-CoA + H2O (R04738, EC 4.2.1.17). Catalysed by enoyl-CoA hydratase: ECHS1; enoyl-CoA hydratase / long-chain 3-hydroxyacyl-CoA dehydrogenase: HADHA.
28) trans-Hexadec-2-enoyl-CoA => Palmitoyl-CoA. Palmitoyl-CoA + NADP+ <=> trans-Hexadec-2-enoyl-CoA + NADPH + H+ (R01278, EC 1.3.1.38). Catalysed by mitochondrial enoyl-[acyl-carrier protein] reductase / trans-2-enoyl-CoA reductase: MECR.

Further reactions:
* Palmitoyl-CoA => Hexadecanoic acid. Palmitoyl-CoA + H2O <=> CoA + Hexadecanoic acid (R01274, EC 3.1.2.2, 3.1.2.22). Catalysed by acyl-coenzyme A thioesterase 1/2/4: 139002249, 139011509, 139011520; palmitoyl-protein thioesterase: PPT1 (139003225), PPT2 (139012669); acyl-coenzyme A thioesterase 7: ACOT7 (139001603).
* Malonyl-CoA + Very-long-chain acyl-CoA => Very-long-chain 3-oxoacyl-CoA. Very-long-chain acyl-CoA + Malonyl-CoA <=> Very-long-chain 3-oxoacyl-CoA + CO2 + CoA (R10825, EC 2.3.1.199). Catalysed by elongation of very long chain fatty acids protein 6: ELOVL6 (138992200); elongation of very long chain fatty acids protein 2: ELOVL2 (139003629); elongation of very long chain fatty acids protein 5: 139001682, ELOVL5 (139012431); elongation of very long chain fatty acids protein 1: ELOVL1 (139003291); elongation of very long chain fatty acids protein 3: ELOVL3 (139021453); elongation of very long chain fatty acids protein 4: ELOVL4 (139012368).
* Very-long-chain 3-oxoacyl-CoA => Very-long-chain (3R)-3-hydroxyacyl-CoA. Very-long-chain (3R)-3-hydroxyacyl-CoA + NADP+ <=> Very-long-chain 3-oxoacyl-CoA + NADPH + H+ (R10826, EC 1.1.1.330). Catalysed by 17beta-estradiol 17-dehydrogenase / very-long-chain 3-oxoacyl-CoA reductase: 138999925, HSD17B12 (139018882).
* Very-long-chain (3R)-3-hydroxyacyl-CoA => Very-long-chain trans-2,3-dehydroacyl-CoA. Very-long-chain (3R)-3-hydroxyacyl-CoA <=> Very-long-chain trans-2,3-dehydroacyl-CoA + H2O (R10827, EC 4.2.1.134). Catalysed by very-long-chain (3R)-3-hydroxyacyl-CoA dehydratase: HACD2 (139003914), HACD1 (139005851), HACD3 (139014033), HACD4 (139021282).
* Very-long-chain trans-2,3-dehydroacyl-CoA => Long-chain acyl-CoA. Very-long-chain acyl-CoA + NADP+ <=> Very-long-chain trans-2,3-dehydroacyl-CoA + NADPH + H+ (R10828, EC 1.3.1.93). Catalysed by very-long-chain enoyl-CoA reductase: TECR (139011006).
* Long-chain acyl-CoA => Long-chain fatty acid. Long-chain acyl-CoA + H2O <=> Long-chain fatty acid + CoA (R09450, EC 3.1.2.2). Catalysed by acyl-coenzyme A thioesterase 1/2/4: 139002249, 139011509, 139011520; acyl-coenzyme A thioesterase THEM4: THEM4 (138995868); acyl-coenzyme A thioesterase 7: ACOT7; acyl-coenzyme A thioesterase THEM5: THEM5 (138995612); acyl-coenzyme A thioesterase MBLAC2: MBLAC2 (139008743).

Modules complete in this genome:
* Fatty acid elongation in endoplasmic reticulum (M00415)
* Fatty acid elongation in mitochondria (M00085)
